# Solute transport > carrier-mediated transport > APC superfamily > SulP family > sulfate transporter (SULTR)

Organism: Oryza brachyantha
Source: MapMan bin assignment (PLAZA 5.0)

Genes assigned to this bin (13):
LOC102713072, LOC102701897, LOC102701425, LOC102701271, OB03G14630, LOC102715100, LOC102715054, LOC102704912, OB01G31000, OB01G38010, OB03G14620, LOC102701648, OB03G17190

Identifier: 24.2.3.1.1
Parent bin: Solute transport > carrier-mediated transport > APC superfamily > SulP family
